Organism: Amborella trichopoda
Source: MapMan bin assignment (PLAZA 5.0)

Genes assigned to this bin (1):
- ATR0487G014

MapMan bin: Nucleotide metabolism > purines > extracellular ATP > nucleoside hydrolase (NSH3)
Identifier: 6.1.6.4
Parent bin: Nucleotide metabolism > purines > extracellular ATP
